GMP biosynthesis in Streptococcus troglodytae

Class: Purine metabolism. Proteins placed by automatic annotation (unreviewed entries).

Sub-pathway: GMP from XMP (L-Gln route)
Step 1 of 1: GMP synthase (glutamine-hydrolyzing) (EC 6.3.5.2). Genes: guaA (SRT_09680, A0A1L7LJA0)
  XMP + L-glutamine + ATP + H2O = GMP + L-glutamate + AMP + diphosphate + 2 H(+) [RHEA:11680]
